Organism: Ruminiclostridium papyrosolvens DSM 2782. Proteins placed by automatic annotation (unreviewed entries).

Sub-pathway: FAD from FMN
Step 1 of 1: FAD synthase (EC 2.7.7.2); riboflavin kinase (EC 2.7.1.26). Genes: Cpap_1056 (F1TG53)
  FMN + ATP + H(+) = FAD + diphosphate [RHEA:17237]
  riboflavin + ATP = FMN + ADP + H(+) [RHEA:14357]

Pathway: FAD biosynthesis (cofactor biosynthesis) in Ruminiclostridium papyrosolvens DSM 2782.
